Butanoate metabolism in Viridibacillus arvi

Class: Lipid metabolism. Proteins placed by automatic annotation (unreviewed entries).

Other members. Genes: AMD00_15565 (A0A0M0LFK3)
